Pathway: Fluorobenzoate degradation - Stenotrophomonas indicatrix
KEGG pathway sinc00364
Organism: Stenotrophomonas indicatrix (Prokaryotes > Bacteria > other Gammaproteobacteria > Stenotrophomonas)
Projected from a reference pathway through KEGG orthologs, so not all of it need apply to this organism.
Class: Metabolism > Xenobiotics biodegradation and metabolism

Reactions:
  5-Fluoromuconolactone => 2-Maleylacetate. 5-Fluoromuconolactone + H2O <=> 2-Maleylacetate + Hydrofluoric acid (R08120, EC 3.1.1.45). Catalysed by carboxymethylenebutenolidase: clcD (DAIF1_29790).
  4-Fluoromuconolactone => 2-Maleylacetate. 4-Fluoromuconolactone + H2O <=> 2-Maleylacetate + Hydrofluoric acid (R08121, EC 3.1.1.45). Catalysed by carboxymethylenebutenolidase: clcD.
